One subsystem of AGORA2 Faecalibacterium prausnitzii ERR1022327, a genome-scale metabolic model of Faecalibacterium prausnitzii ERR1022327, version 2.01: 41 reactions and 28 genes.

1. Adenylate Kinase, EC 2.7.4.3
   AMP + ATP <-> 2 ADP  (cytosol)
   Genes: ERR1022327.contigs.RAST.CDS.1274

2. Adenylate Cyclase, EC 4.6.1.1
   ATP -> 3,5-cyclic AMP(1-) + Diphosphate  (cytosol)
   Genes: (ERR1022327.contigs.RAST.CDS.2758 or ERR1022327.contigs.RAST.CDS.1132 or ERR1022327.contigs.RAST.CDS.1795) or (ERR1022327.contigs.RAST.CDS.1132 or ERR1022327.contigs.RAST.CDS.1795 or ERR1022327.contigs.RAST.CDS.2758)

3. ADPribose Diphosphatase, EC 3.6.1.13
   ADPribose + Water -> AMP + 2 proton + alpha-D-Ribose 5-phosphate  (cytosol)
   Genes: ERR1022327.contigs.RAST.CDS.2204

4. Adenylosuccinate Synthase, EC 6.3.4.4
   L-aspartate + GTP + IMP -> N6-(1,2-Dicarboxyethyl)-AMP + GDP + 2 proton + hydrogenphosphate  (cytosol)
   Genes: ERR1022327.contigs.RAST.CDS.678 or ERR1022327.contigs.RAST.CDS.102

5. 3, 5-Bisphosphate Nucleotidase, EC 3.1.3.7, 3.1.3.97
   Water + adenosine 3,5-bismonophosphate(4-) -> AMP + hydrogenphosphate  (cytosol)

6. ATPcytidine 5-Phosphotransferase, EC 2.7.1.213, 2.7.1.48
   ATP + Cytidine -> ADP + CMP + proton  (cytosol)
   Genes: ERR1022327.contigs.RAST.CDS.1720 or ERR1022327.contigs.RAST.CDS.1236 or ERR1022327.contigs.RAST.CDS.1864

7. cytidine kinase (GTP), EC 2.7.1.213, 2.7.1.48
   Cytidine + GTP -> CMP + GDP + proton  (cytosol)
   Genes: ERR1022327.contigs.RAST.CDS.1720 or ERR1022327.contigs.RAST.CDS.1864 or ERR1022327.contigs.RAST.CDS.1236

8. ITPcytidine 5-phosphotransferase, EC 2.7.4.14
   Cytidine + ITP(3-) -> CMP + proton + IDP(3-)  (cytosol)
   Genes: ERR1022327.contigs.RAST.CDS.1823 or ERR1022327.contigs.RAST.CDS.1971

9. Cytidylate Kinase (CMP), EC 2.7.4.14, 2.7.4.25
   ATP + CMP <-> ADP + CDP  (cytosol)
   Genes: ERR1022327.contigs.RAST.CDS.1823 or ERR1022327.contigs.RAST.CDS.1971

10. Cytidylate Kinase (dCMP), EC 2.7.4.13, 2.7.4.14, 2.7.4.25
   ATP + dCMP <-> ADP + dCDP  (cytosol)
   Genes: ERR1022327.contigs.RAST.CDS.1823 or ERR1022327.contigs.RAST.CDS.1971

11. Deoxyguanylate Kinase (dGMP:ATP), EC 2.7.4.12, 2.7.4.13, 2.7.4.8
   ATP + dGMP <-> ADP + dGDP  (cytosol)
   Genes: ERR1022327.contigs.RAST.CDS.2524

12. Deoxyuridine Kinase (ATP:Deoxyuridine), EC 2.7.1.145, 2.7.1.21
   ATP + Deoxyuridine -> ADP + dUMP + proton  (cytosol)
   Genes: ERR1022327.contigs.RAST.CDS.1342

13. Deoxyuridine Phosphorylase, EC 2.4.2.1, 2.4.2.2, 2.4.2.3, 2.4.2.4
   Deoxyuridine + hydrogenphosphate <-> 2-Deoxy-D-ribose 1-phosphate + uracil  (cytosol)
   Genes: (ERR1022327.contigs.RAST.CDS.1693 or ERR1022327.contigs.RAST.CDS.444 or ERR1022327.contigs.RAST.CDS.452) or ERR1022327.contigs.RAST.CDS.1700

14. IMP Dehydrogenase, EC 1.1.1.205
   Water + IMP + Nicotinamide adenine dinucleotide -> proton + Nicotinamide adenine dinucleotide - reduced + Xanthosine 5-phosphate  (cytosol)
   Genes: ERR1022327.contigs.RAST.CDS.2484 or ERR1022327.contigs.RAST.CDS.2598

15. GMP Synthase, EC 6.3.5.2
   ATP + L-glutamine + Water + Xanthosine 5-phosphate -> AMP + L-glutamate + GMP + 2 proton + Diphosphate  (cytosol)
   Genes: ERR1022327.contigs.RAST.CDS.2874

16. Guanylate Kinase (GMP:ATP), EC 2.7.4.8
   ATP + GMP <-> ADP + GDP  (cytosol)
   Genes: ERR1022327.contigs.RAST.CDS.2524

17. guanylate kinase (GMPdATP), EC 2.7.4.8
   dATP + GMP <-> dADP + GDP  (cytosol)
   Genes: ERR1022327.contigs.RAST.CDS.2524

18. ATP:AMP Phosphotransferase Ec:2.7.4.11
   ATP + dAMP(2-) <-> ADP + dADP  (cytosol)
   Genes: ERR1022327.contigs.RAST.CDS.1274

19. 5-Nucleotidase (GMP), EC 3.1.3.5
   GMP + Water -> Guanosine + hydrogenphosphate  (cytosol)
   Genes: ERR1022327.contigs.RAST.CDS.2768

20. 5-Nucleotidase (XMP), EC 3.1.3.5
   Water + Xanthosine 5-phosphate -> hydrogenphosphate + xanthosine  (cytosol)
   Genes: ERR1022327.contigs.RAST.CDS.2768

21. Purine-Nucleoside Phosphorylase (Xanthosine), EC 2.4.2.-, 2.4.2.1
   hydrogenphosphate + xanthosine <-> alpha-D-Ribose 1-phosphate + Xanthine  (cytosol)
   Genes: ERR1022327.contigs.RAST.CDS.1693 or ERR1022327.contigs.RAST.CDS.444 or ERR1022327.contigs.RAST.CDS.452

22. Purine-Nucleoside Phosphorylase (Adenosine), EC 2.4.2.1
   Adenosine + hydrogenphosphate <-> Adenine + alpha-D-Ribose 1-phosphate  (cytosol)
   Genes: ERR1022327.contigs.RAST.CDS.1693 or ERR1022327.contigs.RAST.CDS.452 or ERR1022327.contigs.RAST.CDS.444

23. adenine deaminase, EC 3.5.4.2
   Adenine + Water + proton -> Hypoxanthine + Ammonium  (cytosol)
   Genes: ERR1022327.contigs.RAST.CDS.439

24. hypoxanthine dehydrogenase, EC 1.17.1.4
   Water + Hypoxanthine + Nicotinamide adenine dinucleotide -> proton + Nicotinamide adenine dinucleotide - reduced + Xanthine  (cytosol)
   Genes: ERR1022327.contigs.RAST.CDS.2564

25. Nucleoside-Diphosphate Kinase (ATP:GDP), EC 2.7.4.6
   ATP + GDP <-> ADP + GTP  (cytosol)

26. Nucleoside-Diphosphate Kinase (ATP:UDP), EC 2.7.4.6
   ATP + UDP <-> ADP + UTP  (cytosol)

27. CTP Synthase (NH3), EC 6.3.4.2
   ATP + Ammonium + UTP -> ADP + CTP + 2 proton + hydrogenphosphate  (cytosol)
   Genes: ERR1022327.contigs.RAST.CDS.1137

28. ribonucleoside-triphosphate reductase (CTP), EC 1.17.4.2
   CTP + Reduced thioredoxin -> dCTP + Water + Oxidized thioredoxin  (cytosol)
   Genes: ERR1022327.contigs.RAST.CDS.2246

29. UTPcytidine 5-phosphotransferase, EC 2.7.1.48
   Cytidine + UTP -> CMP + proton + UDP  (cytosol)
   Genes: ERR1022327.contigs.RAST.CDS.1720 or ERR1022327.contigs.RAST.CDS.1864 or ERR1022327.contigs.RAST.CDS.1236

30. ribonucleoside-triphosphate reductase (UTP), EC 1.17.4.2
   Reduced thioredoxin + UTP -> dUTP + Water + Oxidized thioredoxin  (cytosol)
   Genes: ERR1022327.contigs.RAST.CDS.2246

31. 5-Nucleotidase (dAMP), EC 3.1.3.5, 3.1.3.89
   dAMP(2-) + Water -> 2-deoxyadenosine + hydrogenphosphate  (cytosol)
   Genes: ERR1022327.contigs.RAST.CDS.2768

32. 5-Nucleotidase (AMP), EC 3.1.3.5
   AMP + Water -> Adenosine + hydrogenphosphate  (cytosol)
   Genes: ERR1022327.contigs.RAST.CDS.2768

33. 5-Nucleotidase (dGMP), EC 3.1.3.5, 3.1.3.89
   dGMP + Water -> Deoxyguanosine + hydrogenphosphate  (cytosol)
   Genes: ERR1022327.contigs.RAST.CDS.2768

34. ribonucleoside-triphosphate reductase (ATP), EC 1.17.4.2
   ATP + Reduced thioredoxin -> dATP + Water + Oxidized thioredoxin  (cytosol)
   Genes: ERR1022327.contigs.RAST.CDS.2246

35. ribonucleoside-triphosphate reductase (GTP), EC 1.17.4.2
   GTP + Reduced thioredoxin -> dGTP + Water + Oxidized thioredoxin  (cytosol)
   Genes: ERR1022327.contigs.RAST.CDS.2246

36. Nucleoside triphosphate tripolyhydrolase, EC 3.1.5.1
   dGTP + Water -> Deoxyguanosine + triphosphate(5-)  (cytosol)
   Genes: ERR1022327.contigs.RAST.CDS.2886

37. adenylate kinase (Inorganic triphosphate), EC 2.7.4.3
   AMP + triphosphate(5-) <-> ADP + Diphosphate  (cytosol)
   Genes: ERR1022327.contigs.RAST.CDS.1274

38. Thymidine Kinase (ATP:Thymidine), EC 2.7.1.145, 2.7.1.21
   ATP + Thymidine -> ADP + dTMP + proton  (cytosol)
   Genes: ERR1022327.contigs.RAST.CDS.1342

39. DTMP Kinase, EC 2.7.4.12, 2.7.4.13, 2.7.4.9
   ATP + dTMP -> ADP + dTDP  (cytosol)
   Genes: ERR1022327.contigs.RAST.CDS.781

40. Nucleoside-Diphosphate Kinase (ATP:dTDP), EC 2.7.4.6
   ATP + dTDP <-> ADP + dTTP  (cytosol)

41. UMP Kinase, EC 2.7.4.14, 2.7.4.22, 2.7.4.4
   ATP + UMP <-> ADP + UDP  (cytosol)

Subsystem: Nucleotide interconversion